Type V secretion system in Candidatus Arcticimaribacter forsetii

Genome GCF_910589745.1 (Bacteroidota); 1 of 4 orthologous groups present.

- TamB, Autotransporter translocation and assembly protein TamB (COG2911): NG655_RS04885 (WP_252158220.1, 1451 aa)
Not found in this genome: FhaC (COG2831), Hia (COG5295), EstA (COG5571)
